Tyrosine metabolism in Pontibacter korlensis X14 1T
Subsystem of EMBL GEMs Pontibacter korlensis X14 1T, a genome-scale metabolic model of Pontibacter korlensis X14 1T. It holds 5 reactions and 3 genes.
The model file names no subsystems; reactions are grouped by the subsystem or pathway that their identifiers have in BiGG, VMH, KEGG or MetaCyc, so a group may be only a fragment of its pathway.

1. 4 Hydroxyphenylpyruvateoxygen oxidoreductase, EC 1.13.11.27
   3-(4-Hydroxyphenyl)pyruvate + O2 -> CO2 + Homogentisate  (cytosol)
   Genes: WP_046313491.1

2. Homogentisateoxygen 1 2 oxidoreductase  decyclizing, EC 1.13.11.5
   O2 + Homogentisate -> H+ + 4 Maleylacetoacetate  (cytosol)

3. Maleylacetoacetate isomerase, EC 5.2.1.2
   4 Maleylacetoacetate -> 4 Fumarylacetoacetate  (cytosol)

4. Fumarylacetoacetase, EC 3.7.1.2
   H2O + 4 Fumarylacetoacetate -> Acetoacetate + Fumarate + H+  (cytosol)
   Genes: WP_046308628.1

5. 2-hydroxyhepta-2,4-diene-1,7-dioate isomerase
   2-Hydroxyhepta-2-4-dienedioate <-> 2-Oxohept-3-ene-1,7-dioate  (cytosol)
   Genes: WP_046309045.1